Organism: Anaerovibrio lipolyticus. Proteins placed by automatic annotation (unreviewed entries).

Sub-pathway: N(2)-acetyl-L-ornithine from L-glutamate
Step 1 of 4: amino-acid N-acetyltransferase (EC 2.3.1.1); glutamate N-acetyltransferase (EC 2.3.1.35). Genes: argJ (NZ47_01355, A0A0B2JZJ6)
  L-glutamate + acetyl-CoA = N-acetyl-L-glutamate + CoA + H(+) [RHEA:24292]
  N(2)-acetyl-L-ornithine + L-glutamate = N-acetyl-L-glutamate + L-ornithine [RHEA:15349]
Step 2 of 4: acetylglutamate kinase (EC 2.7.2.8). Genes: argB (NZ47_01360, A0A0B2JZN4)
  N-acetyl-L-glutamate + ATP = N-acetyl-L-glutamyl 5-phosphate + ADP [RHEA:14629]
Step 3 of 4: N-acetyl-gamma-glutamyl-phosphate reductase (EC 1.2.1.38). Genes: argC (NZ47_01350, A0A0B2K248)
  N-acetyl-L-glutamate 5-semialdehyde + phosphate + NADP(+) = N-acetyl-L-glutamyl 5-phosphate + NADPH + H(+) [RHEA:21588]
Step 4 of 4: acetylornithine transaminase (EC 2.6.1.11). Genes: argD (NZ47_01365, A0A0B2JXG4)
  N(2)-acetyl-L-ornithine + 2-oxoglutarate = N-acetyl-L-glutamate 5-semialdehyde + L-glutamate [RHEA:18049]

Sub-pathway: carbamoyl phosphate from bicarbonate
Step 1 of 1: carbamoyl-phosphate synthase (glutamine-hydrolyzing) (EC 6.3.5.5). Genes: carA (NZ47_08385, A0A0B2JYW9)
  hydrogencarbonate + L-glutamine + 2 ATP + H2O = carbamoyl phosphate + L-glutamate + 2 ADP + phosphate + 2 H(+) [RHEA:18633]
  L-glutamine + H2O = L-glutamate + NH4(+) [RHEA:15889]

Sub-pathway: L-arginine from L-ornithine and carbamoyl phosphate
Step 2 of 3: argininosuccinate synthase (EC 6.3.4.5). Genes: argG (NZ47_01375, A0A0B2K2I3)
  L-citrulline + L-aspartate + ATP = 2-(N(omega)-L-arginino)succinate + AMP + diphosphate + H(+) [RHEA:10932]
Step 3 of 3: argininosuccinate lyase (EC 4.3.2.1). Genes: argH (NZ47_01380, A0A0B2K4H5)
  2-(N(omega)-L-arginino)succinate = fumarate + L-arginine [RHEA:24020]

Not placed at a step:
Other members. Genes: argR (NZ47_06480, A0A0B2K1V5)

Pathway: L-arginine biosynthesis (amino-acid biosynthesis) in Anaerovibrio lipolyticus.
